serine racemization

Organism: Rosa multiflora
Source: RmultifloraCyc enzyme list, placed on PMN pathways by enzyme name (computationally predicted pathway/genome database)

Reaction steps:
1. L-serine <=> D-serine (EC 5.1.1.10, 5.1.1.18; 5.1.1.18-RXN)
   enzyme: serine racemase, encoded by RMU_SC0000665.1_G000017, RMU_SC0029767.1_G000001, RMU_SC0029768.1_G000001, RMU_SC0011520.1_G000003, RMU_SC0011574.1_G000006, RMU_SSC0000135.1_G000005

Genes (6): RMU_SC0000665.1_G000017, RMU_SC0029767.1_G000001, RMU_SC0029768.1_G000001, RMU_SC0011520.1_G000003, RMU_SC0011574.1_G000006, RMU_SSC0000135.1_G000005

Identifier: PWY-8140
Pathway class: Other Amino Acid Biosynthesis
Evidence in the reference record: experimental
